Pathway: Pantothenate and CoA biosynthesis - Roseimaritima multifibrata
KEGG pathway rml00770
Organism: Roseimaritima multifibrata (Prokaryotes > Bacteria > Planctomycetota > Roseimaritima)
Genes are placed on KEGG's reference pathway by orthology. The organism may not use every step.
Class: Metabolism > Metabolism of cofactors and vitamins

Pantothenate biosynthesis, valine/L-aspartate => pantothenate (module M00119, complete in this genome)
1. L-Valine <=> 3-Methyl-2-oxobutanoic acid. L-Valine + 2-Oxoglutarate <=> 3-Methyl-2-oxobutanoic acid + L-Glutamate (R01214, EC 2.6.1.42). Catalysed by branched-chain amino acid aminotransferase: dat (FF011L_36380), ilvE (FF011L_18740).
2. 3-Methyl-2-oxobutanoic acid => 2-Dehydropantoate. 5,10-Methylenetetrahydrofolate + 3-Methyl-2-oxobutanoic acid + H2O <=> Tetrahydrofolate + 2-Dehydropantoate (R01226, EC 2.1.2.11). Catalysed by 3-methyl-2-oxobutanoate hydroxymethyltransferase: panB (FF011L_13490).
3. 2-Dehydropantoate <=> (R)-Pantoate. (R)-Pantoate + NADP+ <=> 2-Dehydropantoate + NADPH + H+ (R02472, EC 1.1.1.169). Catalysed by 2-dehydropantoate 2-reductase: panE (FF011L_41130).
4. New starting compound: L-Aspartate => beta-Alanine. L-Aspartate <=> beta-Alanine + CO2 (R00489, EC 4.1.1.11). Catalysed by aspartate 1-decarboxylase: panD (FF011L_55250).
5. (R)-Pantoate + beta-Alanine => Pantothenate. ATP + (R)-Pantoate + beta-Alanine <=> AMP + Diphosphate + Pantothenate (R02473, EC 6.3.2.1). Catalysed by pantoate--beta-alanine ligase: panC (FF011L_36310).

Coenzyme A biosynthesis, pantothenate => CoA (module M00120, partly present)
1. Pantothenate => D-4'-Phosphopantothenate. ATP + Pantothenate <=> ADP + D-4'-Phosphopantothenate (R03018, EC 2.7.1.33). Catalysed by type III pantothenate kinase: coaX (FF011L_36860).
2. D-4'-Phosphopantothenate => (R)-4'-Phosphopantothenoyl-L-cysteine. Reaction R04230 or R04231. No gene is listed for this step.
3. (R)-4'-Phosphopantothenoyl-L-cysteine => Pantetheine 4'-phosphate. Reaction R03269. No gene is listed for this step.
4. Pantetheine 4'-phosphate <=> Dephospho-CoA. ATP + Pantetheine 4'-phosphate <=> Diphosphate + Dephospho-CoA (R03035, EC 2.7.7.3). Catalysed by pantetheine-phosphate adenylyltransferase: coaD (FF011L_54630).
5. Dephospho-CoA => CoA. ATP + Dephospho-CoA <=> ADP + CoA (R00130, EC 2.7.1.24). Catalysed by dephospho-CoA kinase: coaE (FF011L_21000).

Further reactions
- 3-Aminopropanal => beta-Alanine. 3-Aminopropanal + NAD+ + H2O <=> beta-Alanine + NADH + H+ (R00904, EC 1.2.1.3). Catalysed by aldehyde dehydrogenase (NAD+): feaB (FF011L_37840), puuC (FF011L_42840).
- CoA + Apo-[acyl-carrier protein] => Acyl-carrier protein + Adenosine 3',5'-bisphosphate. CoA + Apo-[acyl-carrier protein] <=> Adenosine 3',5'-bisphosphate + Acyl-carrier protein (R01625, EC 2.7.8.7, 2.7.8.-). Catalysed by holo-[acyl-carrier protein] synthase: acpS (FF011L_23010); 4'-phosphopantetheinyl transferase: sfp (FF011L_22270).
- Pyruvate => (S)-2-Acetolactate. (S)-2-Acetolactate + CO2 <=> 2 Pyruvate (R00226, EC 2.2.1.6). Catalysed by acetolactate synthase I/II/III large subunit: ilvB (FF011L_21810); acetolactate synthase I/III small subunit: ilvH (FF011L_14570).
- (S)-2-Acetolactate => (R)-2,3-Dihydroxy-3-methylbutanoate. (R)-2,3-Dihydroxy-3-methylbutanoate + NADP+ <=> (S)-2-Acetolactate + NADPH + H+ (R04439, EC 1.1.1.86). Catalysed by ketol-acid reductoisomerase: ilvC (FF011L_14560).
- (R)-2,3-Dihydroxy-3-methylbutanoate => 3-Methyl-2-oxobutanoic acid. (R)-2,3-Dihydroxy-3-methylbutanoate <=> 3-Methyl-2-oxobutanoic acid + H2O (R04441, EC 4.2.1.9). Catalysed by dihydroxy-acid dehydratase: ilvD_2 (FF011L_50750).
- Pantetheine => Pantetheine 4'-phosphate. ATP + Pantetheine <=> ADP + Pantetheine 4'-phosphate (R02971, EC 2.7.1.33). Catalysed by type III pantothenate kinase: coaX.
- N-((R)-Pantothenoyl)-L-cysteine => (R)-4'-Phosphopantothenoyl-L-cysteine. ATP + N-((R)-Pantothenoyl)-L-cysteine <=> ADP + (R)-4'-Phosphopantothenoyl-L-cysteine (R04391, EC 2.7.1.33). Catalysed by type III pantothenate kinase: coaX.

Modules complete in this genome
- Valine/isoleucine biosynthesis, pyruvate => valine / 2-oxobutanoate => isoleucine (M00019)
- Pantothenate biosynthesis, valine/L-aspartate => pantothenate (M00119)
